Pathway: Phosphonate and phosphinate metabolism - Hipposideros armiger (great roundleaf bat)
KEGG pathway hai00440
Organism: Hipposideros armiger (great roundleaf bat) (Eukaryotes > Animals > Mammals > Chiroptera)
The steps and any description are KEGG's general ones. This genome's genes are matched to them by orthology.
Class: Metabolism > Metabolism of other amino acids

## Reactions
2-Aminoethylphosphonate => CMP-2-aminoethylphosphonate. CTP + 2-Aminoethylphosphonate <=> Diphosphate + CMP-2-aminoethylphosphonate (R04247, EC 2.7.7.14). Catalysed by ethanolamine-phosphate cytidylyltransferase: PCYT2 (109393003).
CMP-2-aminoethylphosphonate => Diacylglyceryl-2-aminoethylphosphonate. CMP-2-aminoethylphosphonate + 1,2-Diacyl-sn-glycerol <=> CMP + Diacylglyceryl-2-aminoethylphosphonate (R04920, EC 2.7.8.1). Catalysed by ethanolaminephosphotransferase: SELENOI (109382911); choline/ethanolamine phosphotransferase: CEPT1 (109371576).
N-Trimethyl-2-aminoethylphosphonate => CMP-N-trimethyl-2-aminoethylphosphonate. CTP + N-Trimethyl-2-aminoethylphosphonate <=> Diphosphate + CMP-N-trimethyl-2-aminoethylphosphonate (R02590, EC 2.7.7.15). Catalysed by choline-phosphate cytidylyltransferase: PCYT1B (109372232), PCYT1A (109387745).
CMP-N-trimethyl-2-aminoethylphosphonate => Diacylglyceryl-N-trimethyl-2-aminoethylphosphonate. CMP-N-trimethyl-2-aminoethylphosphonate + 1,2-Diacyl-sn-glycerol <=> CMP + Diacylglyceryl-N-trimethyl-2-aminoethylphosphonate (R04922, EC 2.7.8.2). Catalysed by diacylglycerol cholinephosphotransferase: CHPT1 (109387759); choline/ethanolamine phosphotransferase: CEPT1.
